NAD de novo biosynthesis I (from aspartate)

Organism: Quercus lobata
Source: ValleyoakCyc enzyme list, placed on PMN pathways by enzyme name (computationally predicted pathway/genome database)

Steps:
1. L-aspartate + dioxygen => H+ + 2-iminosuccinate + hydrogen peroxide (EC 1.4.3.16; L-ASPARTATE-OXID-RXN)
   enzyme: L-aspartate oxidase, encoded by QL02P076387
2. 2-iminosuccinate + glycerone phosphate => quinolinate + 2 H2O + phosphate (EC 2.5.1.72; QUINOLINATE-SYNTHA-RXN)
   enzyme: quinolinate synthase, encoded by QL10P006642
3. 5-phospho-α-D-ribose 1-diphosphate + quinolinate + 2 H+ => β-nicotinate D-ribonucleotide + diphosphate + CO2 (EC 2.4.2.19; QUINOPRIBOTRANS-RXN)
   enzyme: quinolinate phosphoribosyltransferase (decarboxylating), encoded by QL01P001863
4. β-nicotinate D-ribonucleotide + ATP + H+ => nicotinate adenine dinucleotide + diphosphate (EC 2.7.7.18; NICONUCADENYLYLTRAN-RXN)
   enzyme: nicotinate-mononucleotide adenylyltransferase, encoded by QL08P004070, QL08P004083
5. ammonium + ATP + nicotinate adenine dinucleotide => H+ + AMP + diphosphate + NAD+ (EC 6.3.1.5; NAD-SYNTH-NH3-RXN)
   no enzyme is linked to this step in the database
6. ATP + nicotinate adenine dinucleotide + L-glutamine + H2O => H+ + L-glutamate + AMP + diphosphate + NAD+ (EC 6.3.5.1; NAD-SYNTH-GLN-RXN)
   enzyme: NAD+ synthetase, glutamine dependent, encoded by QL02P029300
   follows step 4

Genes (6): AO, QS, QPT, QL08P004070, QL08P004083, QL02P029300

Identifier: PYRIDNUCSYN-PWY
Synonyms: nicotinamide adenine dinucleotide biosynthesis
Pathway class: NAD Biosynthesis
Evidence in the reference record: experimental

Summary (from the reference record of this pathway):
General background Nicotinamide adenine dinucleotide (NAD) and its phosphorylated derivative, nicotinamide adenine dinucleotide phosphate (NADP) are two of the most important coenzymes in redox reactions in the cell. Generally, NAD is involved in catabolic reactions, while NADP is involved in anabolic reactions. Because of the positive charge on the nitrogen atom in the nicotinamide ring, the oxidized forms of these compounds are often depicted as NAD+ and NADP+, respectively. Most oxidation reactions in cells are accomplished by the removal of hydrogen atoms. In reactions where NAD or NADP participate, two hydrogen atoms are typically removed from the substrate. During the reduction of NAD+ (or NADP+) the molecule acquires two electrons and one proton, while the second proton is released into the medium. Thus a typical reaction involving NAD is in the form: NAD+ + 2H -> NADH + H+ Additional roles for NAD in the cell have been suggested, including involvement in transcriptional regulation, longevity, and age-associated diseases. In yeast, it has been shown that NAD affects longevity and transcriptional silencing through the regulation of the Sir2p family of NAD-dependent deacetylases [PMID 12648681, 14724176]. NAD is synthesized via two major pathway families in both prokaryotic and eukaryotic systems; the de novo pathway, and the salvage pathway. About this pathway As a general rule, most prokaryotes utilize the aspartate de novo pathway, in which the nicotinate moiety of NAD is synthesized from aspartate [PMID 11153263], while in eukaryotes, the de novo pathway starts with tryptophan [PMID 12062417] (NAD de novo biosynthesis II (from tryptophan)). The first attempt to elucidate a procaryotic pathway to NAD was reported by Ortega and Brown in 1960 [PMID 13731310]. They implicated (incorrectly) glycerol and a dicarboxylic acid as precursors in the synthesis of the pyridine ring of NAD in E. coli. Subsequent work by Chandler et al. [PMID 4321550] established that L-aspartate is the dicarboxylic acid precursor. Suzuki et al., in 1973, established that the three carbon precursor is dihydroxyacetone phosphate (DHAP) and not glycerol [PMID 4351074]. In addition, Andreoli et al demonstrated that quinolinate was a key intermediate in this pathway [PMID 14013029]. Eventually it became clear that quinolinate is indeed a precursor, not only in this pathway, but in all known NAD biosynthetic pathways. In plants: In plants current evidence strongly supports the NAD biosynthetic route from L-aspartate. However, the finding of gene homologs encoding enzymes of the early steps in the kynurenine pathway (NAD de novo biosynthesis II (from tryptophan) in the genome sequence of rice (Oryza sativa) does not rule out this pathway in monocotyledones and remains to be further investigated [PMID 16698895] [PMID 14977569]. The genome of the dicotyledonous plant Arabidopsis thaliana contains homologs to all genes that encode enzymatic steps in the corresponding bacterial pathway (this pathway). Many of those homologous sequences are found in cDNA databases [PMID 14593172] which indicates their transcription and functional role as protein encoding genes. The first reaction is the conversion of L-aspartate to iminoaspartate catalyzed by the L-aspartate oxidase (AO). This enzyme has been partially purified from cotton [PMID 6338879]. The cDNA has also been isolated from Arabidopsis thaliana and its molecular function confirmed through functional complementation of L-aspartate oxidase deficient E. coli mutants (nadB-) [PMID 16698895]. It should be pointed out that the catalyzed reaction differs from the enzyme of the same name, assigned to EC 1.4.3.16, which deaminates L-aspartate forming oxaloacetate and NH3. Comparable to the L-aspartate oxidase of Arabidopsis thaliana the quinolinate synthase (QS) of this plant has been identified using a genomic approach. It could be demonstrated that the recombinant protein complemented quinolinate synthase deficient E. coli mutants (nadA-) as well as the embryo-lethal phenotype of the homozygous allele in Arabidopsis [PMID 16698895]. The third reaction in the early steps of NAD biosynthesis from L-aspartate is catalyzed by quinolinate phosphoribosyltransferase (QPRtase) which has been isolated and characterized from different plants [PMID 4422841] [PMID 11198422] [PMID 16698895]. The enzyme catalyzes the formation of nicotinate mononucleotide (NaMN) the first intermediate that is also a component of the NAD recycling cycle [PMID 16714307]. The activity of the last two enzymes of the pathway, nicotinic-acid mononucleotide adenylyltransferase (NaMN-AT) and NAD synthase (NAD-S) has been determined in tobacco. For Arabidopsis thaliana those enzymes have been shown to exist as homologs in the genome, each of them encoded by a single gene [PMID 16698895] [PMID 14977569] but their biochemical function remains to be confirmed.
